Organism: Gluconobacter oxydans DSM 3504, genome GCF_000583855.1 (Alphaproteobacteria); 22 of 26 orthologous groups of one pathway present.

- AlaS, Alanyl-tRNA synthetase (COG0013; EC 6.1.1.7): GLS_RS09600 (WP_041112058.1, 879 aa)
  tRNA(Ala) + L-alanine + ATP = L-alanyl-tRNA(Ala) + AMP + diphosphate
- ArgS, Arginyl-tRNA synthetase (COG0018; EC 6.1.1.19): GLS_RS09435 (WP_041112036.1, 602 aa)
  tRNA(Arg) + L-arginine + ATP = L-arginyl-tRNA(Arg) + AMP + diphosphate
- AspS, Aspartyl-tRNA synthetase (COG0173; EC 6.1.1.12): GLS_RS09405 (WP_041112031.1, 598 aa)
  tRNA(Asp) + L-aspartate + ATP = L-aspartyl-tRNA(Asp) + AMP + diphosphate
- CysS, Cysteinyl-tRNA synthetase (COG0215; EC 6.1.1.16): GLS_RS09550 (WP_041112052.1, 452 aa)
  tRNA(Cys) + L-cysteine + ATP = L-cysteinyl-tRNA(Cys) + AMP + diphosphate
- GatA, Asp-tRNAAsn/Glu-tRNAGln amidotransferase A subunit or related amidase (COG0154; EC 6.3.5.7): GLS_RS06975 (WP_041111682.1, 444 aa), GLS_RS12600 (WP_041112481.1, 495 aa)
  L-glutamyl-tRNA(Gln) + L-glutamine + ATP + H2O = L-glutaminyl-tRNA(Gln) + L-glutamate + ADP + phosphate + H(+)
- GatB, Asp-tRNAAsn/Glu-tRNAGln amidotransferase B subunit (COG0064): GLS_RS12595 (WP_041112480.1, 485 aa)
- GatC, Asp-tRNAAsn/Glu-tRNAGln amidotransferase C subunit (COG0721): GLS_RS12605 (WP_041112482.1, 95 aa)
- GlyS, Glycyl-tRNA synthetase beta subunit (COG0751; EC 6.1.1.14): GLS_RS09385 (WP_041112028.1, 684 aa)
  tRNA(Gly) + glycine + ATP = glycyl-tRNA(Gly) + AMP + diphosphate
- GlyQ, Glycyl-tRNA synthetase alpha subunit (COG0752; EC 6.1.1.14): GLS_RS09390 (WP_041112029.1, 292 aa)
  tRNA(Gly) + glycine + ATP = glycyl-tRNA(Gly) + AMP + diphosphate
- HisS, Histidyl-tRNA synthetase (COG0124; EC 6.1.1.21): GLS_RS00165 (WP_041110419.1, 415 aa)
  tRNA(His) + L-histidine + ATP = L-histidyl-tRNA(His) + AMP + diphosphate + H(+)
- IleS, Isoleucyl-tRNA synthetase (COG0060; EC 6.1.1.5): GLS_RS06765 (WP_041111658.1, 952 aa)
  tRNA(Ile) + L-isoleucine + ATP = L-isoleucyl-tRNA(Ile) + AMP + diphosphate
- LeuS, Leucyl-tRNA synthetase (COG0495; EC 6.1.1.4): GLS_RS02165 (WP_041110872.1, 865 aa)
  tRNA(Leu) + L-leucine + ATP = L-leucyl-tRNA(Leu) + AMP + diphosphate
- LysS, Lysyl-tRNA synthetase (class I) (COG1384; EC 6.1.1.6): GLS_RS10235 (WP_041112144.1, 543 aa)
  tRNA(Lys) + L-lysine + ATP = L-lysyl-tRNA(Lys) + AMP + diphosphate
- MetG, Methionyl-tRNA synthetase (COG0143; EC 6.1.1.10): GLS_RS00075 (WP_041110395.1, 511 aa)
  tRNA(Met) + L-methionine + ATP = L-methionyl-tRNA(Met) + AMP + diphosphate
- PheS, Phenylalanyl-tRNA synthetase alpha subunit (COG0016; EC 6.1.1.20): GLS_RS01425 (WP_041112542.1, 356 aa)
  tRNA(Phe) + L-phenylalanine + ATP = L-phenylalanyl-tRNA(Phe) + AMP + diphosphate + H(+)
- PheT, Phenylalanyl-tRNA synthetase beta subunit (COG0072; EC 6.1.1.20): GLS_RS01420 (WP_041110717.1, 822 aa)
  tRNA(Phe) + L-phenylalanine + ATP = L-phenylalanyl-tRNA(Phe) + AMP + diphosphate + H(+)
- ProS, Prolyl-tRNA synthetase (COG0442; EC 6.1.1.15): GLS_RS00405 (WP_041110491.1, 438 aa)
  tRNA(Pro) + L-proline + ATP = L-prolyl-tRNA(Pro) + AMP + diphosphate
- SerS, Seryl-tRNA synthetase (COG0172; EC 6.1.1.11): GLS_RS09465 (WP_041112041.1, 420 aa)
  (1) tRNA(Ser) + L-serine + ATP = L-seryl-tRNA(Ser) + AMP + diphosphate + H(+). (2) tRNA(Sec) + L-serine + ATP = L-seryl-tRNA(Sec) + AMP + diphosphate + H(+)
- TrpS, Tryptophanyl-tRNA synthetase (COG0180; EC 6.1.1.2): GLS_RS01410 (WP_041110714.1, 329 aa)
  tRNA(Trp) + L-tryptophan + ATP = L-tryptophyl-tRNA(Trp) + AMP + diphosphate + H(+)
- TyrS, Tyrosyl-tRNA synthetase (COG0162; EC 6.1.1.1): GLS_RS07540 (WP_041111757.1, 416 aa)
  tRNA(Tyr) + L-tyrosine + ATP = L-tyrosyl-tRNA(Tyr) + AMP + diphosphate + H(+)
- ThrS, Threonyl-tRNA synthetase (COG0441; EC 6.1.1.3): GLS_RS04560 (WP_041111393.1, 645 aa)
  tRNA(Thr) + L-threonine + ATP = L-threonyl-tRNA(Thr) + AMP + diphosphate + H(+)
- ValS, Valyl-tRNA synthetase (COG0525; EC 6.1.1.9): GLS_RS12800 (WP_041112505.1, 888 aa)
  tRNA(Val) + L-valine + ATP = L-valyl-tRNA(Val) + AMP + diphosphate
Not found in this genome: AsnS (COG0017), GRS1 (COG0423), LysU (COG1190), SepRS (COG2024)

Pathway or system: Aminoacyl-tRNA synthetases.
